# Protein modification > phosphorylation > CMGC protein kinase superfamily > protein kinase (STN)

Organism: Cardamine hirsuta
Source: MapMan bin assignment (PLAZA 5.0)

Genes assigned to this bin (2):
- CARHR212270
- CARHR061670

Identifier: 18.4.3.8
Parent bin: Protein modification > phosphorylation > CMGC protein kinase superfamily
